A KEGG organism pathway
Organism: Halobacillus salinarum (Prokaryotes > Bacteria > Bacilli > Halobacillus)
Genes are placed on KEGG's reference pathway by orthology. The organism may not use every step.
Only part of this genome's gene assignments is listed here.

Reaction sequence 1
1. Acetyl-CoA <=> Acetyl phosphate. Acetyl-CoA + Orthophosphate <=> CoA + Acetyl phosphate (R00230, EC 2.3.1.8). Catalysed by phosphate acetyltransferase: pta (MUN89_04915).
2. Acetyl phosphate <=> Acetate. ATP + Acetate <=> ADP + Acetyl phosphate (R00315, EC 2.7.2.1). Catalysed by acetate kinase: MUN89_09645.

Reaction sequence 2 (genes listed for only part of it)
1. Acetyl-CoA => Pyruvate. Reaction R01196 or R10866.
2. Pyruvate => Phosphoenolpyruvate. ATP + Pyruvate + Orthophosphate <=> AMP + Phosphoenolpyruvate + Diphosphate (R00206, EC 2.7.9.1). Catalysed by pyruvate, orthophosphate dikinase: ppdK (MUN89_20930).
3. Phosphoenolpyruvate => Oxaloacetate. Orthophosphate + Oxaloacetate <=> H2O + Phosphoenolpyruvate + CO2 (R00345, EC 4.1.1.31). Catalysed by phosphoenolpyruvate carboxylase: ppc (MUN89_12375).
* Alternative to steps 2-3: Pyruvate => Oxaloacetate. ATP + Pyruvate + HCO3- <=> ADP + Orthophosphate + Oxaloacetate (R00344, EC 6.4.1.1). Catalysed by pyruvate carboxylase: pyc (MUN89_14645).
4. Oxaloacetate => (S)-Malate. (S)-Malate + NAD+ <=> Oxaloacetate + NADH + H+ (R00342, EC 1.1.1.37). Catalysed by malate dehydrogenase: mdh (MUN89_09785).
5. (S)-Malate <=> Fumarate. (S)-Malate <=> Fumarate + H2O (R01082, EC 4.2.1.2). Catalysed by fumarate hydratase, class II: fumC (MUN89_16680).
6. Fumarate <=> Succinate. Quinone + Succinate <=> Hydroquinone + Fumarate (R02164, EC 1.3.5.1). Catalysed by succinate dehydrogenase flavoprotein subunit: sdhA (MUN89_10005); succinate dehydrogenase iron-sulfur subunit: sdhB (MUN89_10010); succinate dehydrogenase cytochrome b subunit: MUN89_10000.
7. Succinate => Succinyl-CoA. ATP + Succinate + CoA <=> ADP + Orthophosphate + Succinyl-CoA (R00405, EC 6.2.1.5). Catalysed by succinyl-CoA synthetase alpha subunit: sucD (MUN89_14055); succinyl-CoA synthetase beta subunit: sucC (MUN89_14060).
8. Succinyl-CoA => 2-Oxoglutarate. Reaction R01197.
9. 2-Oxoglutarate => Isocitrate. Isocitrate + NADP+ <=> 2-Oxoglutarate + CO2 + NADPH + H+ (R00267, EC 1.1.1.42). Catalysed by isocitrate dehydrogenase: icd (MUN89_09780).
10. Isocitrate => cis-Aconitate. Isocitrate <=> cis-Aconitate + H2O (R01900, EC 4.2.1.3). Catalysed by aconitate hydratase: MUN89_04360, acnA (MUN89_13450).
11. cis-Aconitate => Citrate. Citrate <=> cis-Aconitate + H2O (R01325, EC 4.2.1.3). Catalysed by aconitate hydratase: MUN89_04360, acnA.
12. Citrate => (3S)-Citryl-CoA. Reaction R01322.
13. (3S)-Citryl-CoA => Oxaloacetate + Acetyl-CoA. Reaction R00354.

Further reactions
* Acetyl-CoA => Malonyl-CoA. ATP + Acetyl-CoA + HCO3- <=> ADP + Orthophosphate + Malonyl-CoA (R00742, EC 6.4.1.2). Catalysed by acetyl-CoA carboxylase, biotin carboxylase subunit: accC (MUN89_11255), MUN89_13345; acetyl-CoA carboxylase carboxyl transferase subunit alpha: accA (MUN89_09750); acetyl-CoA carboxylase carboxyl transferase subunit beta: accD (MUN89_09745); acetyl-CoA carboxylase biotin carboxyl carrier protein: MUN89_13340.
* (S)-Methylmalonyl-CoA => (R)-Methylmalonyl-CoA. (R)-Methylmalonyl-CoA <=> (S)-Methylmalonyl-CoA (R02765, EC 5.1.99.1). Catalysed by methylmalonyl-CoA/ethylmalonyl-CoA epimerase: MUN89_00595.
* (R)-Methylmalonyl-CoA <=> Succinyl-CoA (R00833, EC 5.4.99.2). Catalysed by methylmalonyl-CoA mutase, N-terminal domain: MUN89_11560.
* Acetoacetyl-CoA => Acetyl-CoA. 2 Acetyl-CoA <=> CoA + Acetoacetyl-CoA (R00238, EC 2.3.1.9). Catalysed by acetyl-CoA C-acetyltransferase: MUN89_03580, MUN89_05020.
* Formate + Tetrahydrofolate => 10-Formyltetrahydrofolate. Tetrahydrofolate + Formate + ATP <=> ADP + Orthophosphate + 10-Formyltetrahydrofolate (R00943, EC 6.3.4.3). Catalysed by formate--tetrahydrofolate ligase: MUN89_12410.
* 10-Formyltetrahydrofolate => 5,10-Methenyltetrahydrofolate. 5,10-Methenyltetrahydrofolate + H2O <=> 10-Formyltetrahydrofolate + H+ (R01655, EC 3.5.4.9). Catalysed by methylenetetrahydrofolate dehydrogenase (NADP+) / methenyltetrahydrofolate cyclohydrolase: MUN89_19025.
* 5,10-Methenyltetrahydrofolate => 5,10-Methylenetetrahydrofolate. 5,10-Methylenetetrahydrofolate + NADP+ <=> 5,10-Methenyltetrahydrofolate + NADPH (R01220, EC 1.5.1.5). Catalysed by methylenetetrahydrofolate dehydrogenase (NADP+) / methenyltetrahydrofolate cyclohydrolase: MUN89_19025.
* Acetate => Acetyl-CoA. ATP + Acetate + CoA <=> AMP + Diphosphate + Acetyl-CoA (R00235, EC 6.2.1.1). Catalysed by acetyl-CoA synthetase: acsA (MUN89_01725), MUN89_13320, MUN89_18400.

Name of this pathway: Carbon fixation pathways in prokaryotes - Halobacillus salinarum
KEGG pathway hsan00720
Class: Metabolism > Energy metabolism

Modules complete in this genome
* Phosphate acetyltransferase-acetate kinase pathway, acetyl-CoA => acetate (M00579)
